Disease: NEURODEVELOPMENTAL DISORDER WITH INTENTION TREMOR, PYRAMIDAL SIGNS, DYSPRAXIA, AND OCULAR ANOMALIES
Species: Mus musculus
Database: Rat Genome Database disease ontology annotations
Description: This disease is an autosomal recessive multiple congenital anomaly syndrome characterized by mild to moderate intellectual disability, dysmorphic facial features, intention tremor, dyspraxia, and vertical strabismus .
Identifier: DOID:9004088
Synonyms: NEDITPO
Parent terms: is a apraxia; is a Tremor; is a Neurodevelopmental Disorders; is a Eye Abnormalities
Evidence codes: ISO sequence orthology

Genes annotated directly (1):
- Smg9 (SMG9 nonsense mediated mRNA decay factor): ISO from ClinVar; ISO from OMIM
